Glycolysis in Methanocella conradii HZ254

Class: Carbohydrate degradation. Proteins placed by automatic annotation (unreviewed entries).

Sub-pathway: D-glyceraldehyde 3-phosphate and glycerone phosphate from D-glucose
Step 2 of 4: glucose-6-phosphate isomerase (EC 5.3.1.9). Genes: gpi (Mtc_0169, H8I6P8)
  alpha-D-glucose 6-phosphate = beta-D-fructose 6-phosphate [RHEA:11816]
Step 3 of 4: diphosphate--fructose-6-phosphate 1-phosphotransferase (EC 2.7.1.90). Genes: pfp (Mtc_2502, H8I7L7)
  beta-D-fructose 6-phosphate + diphosphate = beta-D-fructose 1,6-bisphosphate + phosphate + H(+) [RHEA:13613]
Step 3 of 4: 6-phosphofructokinase (EC 2.7.1.11). Genes: pfkA-1 (Mtc_1593, H8I7U5)
  beta-D-fructose 6-phosphate + ATP = beta-D-fructose 1,6-bisphosphate + ADP + H(+) [RHEA:16109]

Sub-pathway: D-glyceraldehyde 3-phosphate from glycerone phosphate
Step 1 of 1: triose-phosphate isomerase (EC 5.3.1.1). Genes: tpi (Mtc_0382, H8IA86)
  D-glyceraldehyde 3-phosphate = dihydroxyacetone phosphate [RHEA:18585]

Sub-pathway: pyruvate from D-glyceraldehyde 3-phosphate
Step 1 of 5: glyceraldehyde-3-phosphate dehydrogenase (phosphorylating) (EC 1.2.1.12); glyceraldehyde-3-phosphate dehydrogenase (NAD(P)(+)) (phosphorylating) (EC 1.2.1.59). Genes: gap (Mtc_0299, H8I967)
  D-glyceraldehyde 3-phosphate + phosphate + NAD(+) = (2R)-3-phospho-glyceroyl phosphate + NADH + H(+) [RHEA:10300]
  D-glyceraldehyde 3-phosphate + phosphate + NADP(+) = (2R)-3-phospho-glyceroyl phosphate + NADPH + H(+) [RHEA:10296]
Step 2 of 5: phosphoglycerate kinase (EC 2.7.2.3). Genes: pgk-1 (Mtc_0922, H8I4C5), pgk-2 (Mtc_1384, H8IAP1)
  (2R)-3-phosphoglycerate + ATP = (2R)-3-phospho-glyceroyl phosphate + ADP [RHEA:14801]
Step 3 of 5: phosphoglycerate mutase (2,3-diphosphoglycerate-dependent) (EC 5.4.2.11); phosphoglycerate mutase (2,3-diphosphoglycerate-independent) (EC 5.4.2.12). Genes: gpmA-1 (Mtc_1004, H8I5U2), gpmA-2 (Mtc_1636, H8I7Y5)
  (2R)-2-phosphoglycerate = (2R)-3-phosphoglycerate [RHEA:15901]
Step 4 of 5: phosphopyruvate hydratase (EC 4.2.1.11). Genes: eno-1 (Mtc_0096, H8I5H5), eno-2 (Mtc_2280, H8IB05)
  (2R)-2-phosphoglycerate = phosphoenolpyruvate + H2O [RHEA:10164]
Step 5 of 5: pyruvate kinase (EC 2.7.1.40). Genes: pyk (Mtc_1752, H8I9P5)
  pyruvate + ATP = phosphoenolpyruvate + ADP + H(+) [RHEA:18157]
